Protein sumoylation in Sporisorium reilianum SRZ2

Class: Protein modification. Proteins placed by automatic annotation (unreviewed entries).

Other members. Genes: sr12061 (E6ZLJ2), sr14642 (E6ZM55), sr12302 (E6ZT48)
